# Phosphonate and phosphinate metabolism - Methyloraptor flagellatus
KEGG pathway mflg00440
Organism: Methyloraptor flagellatus (Prokaryotes > Bacteria > Alphaproteobacteria > Methyloraptor)
Derived from the reference map by orthology, which does not show that the pathway is active here.
Only part of this genome's gene assignments is listed here.
Class: Metabolism > Metabolism of other amino acids

Reactions
- Phosphonoacetaldehyde => Acetaldehyde. Phosphonoacetaldehyde + H2O <=> Acetaldehyde + Orthophosphate (R00747, EC 3.11.1.1). Catalysed by phosphonoacetaldehyde hydrolase: phnX (ABS361_12825).
- Methylphosphonate => alpha-D-Ribose 1-methylphosphonate 5-triphosphate. ATP + Methylphosphonate <=> alpha-D-Ribose 1-methylphosphonate 5-triphosphate + Adenine (R10185, EC 2.7.8.37). Catalysed by alpha-D-ribose 1-methylphosphonate 5-triphosphate synthase subunit PhnH: phnH (ABS361_09195).
